D-Alanine metabolism in Parvimonas sp. KA00067 (metagenomic species pangenome msp_1245)
Subsystem of Gut microbiome atlas model msp_1245, a genome-scale metabolic model of Parvimonas sp. KA00067 (metagenomic species pangenome msp_1245). It holds 3 reactions.
The model file names no subsystems; reactions are grouped by the subsystem or pathway that their identifiers have in BiGG, VMH, KEGG or MetaCyc, so a group may be only a fragment of its pathway.

1. L-Alanine racemase (rxn00283), EC 5.1.1.1
   L-Alanine <=> D-Alanine  (cytosol)

2. D-AlanineD-Alanine ligase (ADP-forming) (rxn00851), EC 6.3.2.4
   ATP + 2 D-Alanine => ADP + Phosphate + H+ + Ala-Ala  (cytosol)

3. D-Alanine:poly(ribitol phosphate) ligase (AMP-forming) (rxn06227), EC 6.1.1.13
   ATP + D-Alanine + (Ribitol phosphate)n <=> PPi + AMP + O-D-Alanyl-poly(ribitol phosphate)  (cytosol)